AGORA2 Ruminococcus faecis ERR1022432: Pyrimidine catabolism
Organism: Ruminococcus faecis ERR1022432
15 reactions and 20 genes.

1. Cytosine Deaminase (CSND), EC 3.5.4.1
   cytosine + Water + proton → Ammonium + uracil  (cytosol)
   Genes: ERR1022432.contigs.RAST.CDS.6160

2. Pyrimidine-Nucleoside Phosphorylase (Uracil) (PYNP2r), EC 2.4.2.2, 2.4.2.3
   hydrogenphosphate + Uridine ⇌ alpha-D-Ribose 1-phosphate + uracil  (cytosol)
   Genes: ERR1022432.contigs.RAST.CDS.2620 or ERR1022432.contigs.RAST.CDS.6464

3. DCMP Deaminase (DCMPDA), EC 3.5.4.12
   dCMP + Water + proton ⇌ dUMP + Ammonium  (cytosol)
   Genes: ERR1022432.contigs.RAST.CDS.4456 or ERR1022432.contigs.RAST.CDS.1544

4. 5-Nucleotidase (dUMP) (NTD1), EC 3.1.3.5, 3.1.3.89
   dUMP + Water → Deoxyuridine + hydrogenphosphate  (cytosol)
   Genes: ERR1022432.contigs.RAST.CDS.1232 or ERR1022432.contigs.RAST.CDS.3126 or ERR1022432.contigs.RAST.CDS.4095 or ERR1022432.contigs.RAST.CDS.5889 or ERR1022432.contigs.RAST.CDS.3439

5. Dihydropyrimidinase (5, 6-Dihydrouracil) (DHPM1), EC 3.5.2.2
   5,6-dihydrouracil + Water → N-carbamoyl-beta-alaninate + proton  (cytosol)
   Genes: ERR1022432.contigs.RAST.CDS.5647 or ERR1022432.contigs.RAST.CDS.6061

6. Dihydropyrimidinase (Dihydrothymine) (DHPM2), EC 3.5.2.2
   5,6-dihydrothymine + Water → 3-Ureidoisobutyrate + proton  (cytosol)
   Genes: ERR1022432.contigs.RAST.CDS.6061 or ERR1022432.contigs.RAST.CDS.5647

7. DUTP Diphosphatase (DUTPDP), EC 3.6.1.-, 3.6.1.23, 3.6.1.9
   dUTP + Water → dUMP + proton + Diphosphate  (cytosol)
   Genes: ERR1022432.contigs.RAST.CDS.6490 or ERR1022432.contigs.RAST.CDS.569 or ERR1022432.contigs.RAST.CDS.7259 or ERR1022432.contigs.RAST.CDS.2385

8. 5-Methylcytosine aminohydrolase (MCSNAH1r), EC 3.5.4.1
   5-Methylcytosine + Water + proton → Ammonium + Thymine  (cytosol)
   Genes: ERR1022432.contigs.RAST.CDS.6160

9. 5-Nucleotidase (dCMP) (NTD3), EC 3.1.3.5, 3.1.3.89
   dCMP + Water → Deoxycytidine + hydrogenphosphate  (cytosol)
   Genes: ERR1022432.contigs.RAST.CDS.1232 or ERR1022432.contigs.RAST.CDS.3126 or ERR1022432.contigs.RAST.CDS.5889 or ERR1022432.contigs.RAST.CDS.4095 or ERR1022432.contigs.RAST.CDS.3439

10. Deoxycytidine Deaminase (DCYTD), EC 3.5.4.5
   Deoxycytidine + Water + proton → Deoxyuridine + Ammonium  (cytosol)
   Genes: ERR1022432.contigs.RAST.CDS.6461 or ERR1022432.contigs.RAST.CDS.2619

11. 5-Nucleotidase (CMP) (NTD4), EC 3.1.3.5, 3.1.3.91
   CMP + Water → Cytidine + hydrogenphosphate  (cytosol)
   Genes: ERR1022432.contigs.RAST.CDS.3126 or ERR1022432.contigs.RAST.CDS.4095 or ERR1022432.contigs.RAST.CDS.5889 or ERR1022432.contigs.RAST.CDS.1232 or ERR1022432.contigs.RAST.CDS.3439

12. Cytidine Deaminase (CYTD), EC 3.5.4.5
   Cytidine + Water + proton → Ammonium + Uridine  (cytosol)
   Genes: ERR1022432.contigs.RAST.CDS.2619 or ERR1022432.contigs.RAST.CDS.6461

13. 5-Nucleotidase (dTMP) (NTD5), EC 3.1.3.35, 3.1.3.5, 3.1.3.89
   dTMP + Water → hydrogenphosphate + Thymidine  (cytosol)
   Genes: ERR1022432.contigs.RAST.CDS.3439 or ERR1022432.contigs.RAST.CDS.1232 or ERR1022432.contigs.RAST.CDS.5889 or ERR1022432.contigs.RAST.CDS.4095 or ERR1022432.contigs.RAST.CDS.3126

14. P1,P4-Bis(5-nucleosyl)-tetraphosphate nucleotidohydrolase (UP4GH), EC 3.6.1.17
   Water + P1,P4-Bis(5-uridyl) tetraphosphate; UppppU ⇌ 2 proton + UMP + UTP  (cytosol)
   Genes: ERR1022432.contigs.RAST.CDS.3857 or ERR1022432.contigs.RAST.CDS.2235

15. 5-Nucleotidase (UMP) (NTD2), EC 3.1.3.5
   Water + UMP → hydrogenphosphate + Uridine  (cytosol)
   Genes: ERR1022432.contigs.RAST.CDS.3126 or ERR1022432.contigs.RAST.CDS.5889 or ERR1022432.contigs.RAST.CDS.4095 or ERR1022432.contigs.RAST.CDS.1232 or ERR1022432.contigs.RAST.CDS.3439